Organism: Setaria viridis
Source: MapMan bin assignment (PLAZA 5.0)

Tyrosyl sulfotransferase (1):
LOC117852056

MapMan bin: Protein modification > tyrosine sulfation
Identifier: 18.6
Parent bin: Protein modification
Child terms with annotated genes: Protein modification > tyrosine sulfation > tyrosyl protein sulfotransferase (1)
